Organism: Tripterygium wilfordii
Source: MapMan bin assignment (PLAZA 5.0)

Genes assigned to this bin (2):
- TWI74G0716
- TWI77G0271

MapMan bin: Coenzyme metabolism > tetrapyrrol biosynthesis > siroheme biosynthesis > uroporphyrinogen III methyltransferase
Identifier: 7.12.3.1
Parent bin: Coenzyme metabolism > tetrapyrrol biosynthesis > siroheme biosynthesis
